Fatty acid biosynthesis - Candidatus Melainabacteria bacterium MEL.A1
KEGG pathway mbf00061
Organism: Candidatus Melainabacteria bacterium MEL.A1 (Prokaryotes > Bacteria > Melainabacteria > unclassified Melainabacteria)
The steps and any description are KEGG's general ones. This genome's genes are matched to them by orthology.
Class: Metabolism > Lipid metabolism

Fatty acid biosynthesis, elongation (module M00083, complete in this genome):
1) Acetyl-[acyl-carrier protein] + Malonyl-[acyl-carrier protein] => Acetoacetyl-[acp]. Acetyl-[acyl-carrier protein] + Malonyl-[acyl-carrier protein] <=> Acetoacetyl-[acp] + CO2 + Acyl-carrier protein (R04355, EC 2.3.1.179, 2.3.1.41). Catalysed by 3-oxoacyl-[acyl-carrier-protein] synthase I: BHV42_05560; 3-oxoacyl-[acyl-carrier-protein] synthase II: BHV42_05170, BHV42_05550.
2) Acetoacetyl-[acp] <=> (3R)-3-Hydroxybutanoyl-[acyl-carrier protein]. (3R)-3-Hydroxybutanoyl-[acyl-carrier protein] + NADP+ <=> Acetoacetyl-[acp] + NADPH + H+ (R04533, EC 1.1.1.100). Catalysed by 3-oxoacyl-[acyl-carrier protein] reductase: BHV42_05180.
3) (3R)-3-Hydroxybutanoyl-[acyl-carrier protein] <=> But-2-enoyl-[acyl-carrier protein]. (3R)-3-Hydroxybutanoyl-[acyl-carrier protein] <=> But-2-enoyl-[acyl-carrier protein] + H2O (R04428, EC 4.2.1.59). Catalysed by 3-hydroxyacyl-[acyl-carrier-protein] dehydratase: BHV42_06470.
4) But-2-enoyl-[acyl-carrier protein] <=> Butyryl-[acp]. Butyryl-[acp] + NAD+ <=> But-2-enoyl-[acyl-carrier protein] + NADH + H+ (R04429, EC 1.3.1.9). Catalysed by enoyl-[acyl-carrier protein] reductase I: BHV42_03740. Alternatively: Butyryl-[acp] + NADP+ <=> But-2-enoyl-[acyl-carrier protein] + NADPH + H+ (R04430, EC 1.3.1.10). Catalysed by enoyl-[acyl-carrier protein] reductase I: BHV42_03740.
5) Butyryl-[acp] + Malonyl-[acyl-carrier protein] => 3-Oxohexanoyl-[acp]. Butyryl-[acp] + Malonyl-[acyl-carrier protein] <=> 3-Oxohexanoyl-[acp] + CO2 + Acyl-carrier protein (R04952, EC 2.3.1.179, 2.3.1.41). Catalysed by 3-oxoacyl-[acyl-carrier-protein] synthase I: BHV42_05560; 3-oxoacyl-[acyl-carrier-protein] synthase II: BHV42_05170, BHV42_05550.
6) 3-Oxohexanoyl-[acp] <=> (3R)-3-Hydroxyhexanoyl-[acyl-carrier protein]. (3R)-3-Hydroxyhexanoyl-[acyl-carrier protein] + NADP+ <=> 3-Oxohexanoyl-[acp] + NADPH + H+ (R04953, EC 1.1.1.100). Catalysed by 3-oxoacyl-[acyl-carrier protein] reductase: BHV42_05180.
7) (3R)-3-Hydroxyhexanoyl-[acyl-carrier protein] <=> trans-Hex-2-enoyl-[acp]. (3R)-3-Hydroxyhexanoyl-[acyl-carrier protein] <=> trans-Hex-2-enoyl-[acp] + H2O (R04954, EC 4.2.1.59). Catalysed by 3-hydroxyacyl-[acyl-carrier-protein] dehydratase: BHV42_06470.
8) trans-Hex-2-enoyl-[acp] <=> Hexanoyl-[acp]. Hexanoyl-[acp] + NAD+ <=> trans-Hex-2-enoyl-[acp] + NADH + H+ (R04955, EC 1.3.1.9). Catalysed by enoyl-[acyl-carrier protein] reductase I: BHV42_03740. Alternatively: Hexanoyl-[acp] + NADP+ <=> trans-Hex-2-enoyl-[acp] + NADPH + H+ (R04956, EC 1.3.1.10). Catalysed by enoyl-[acyl-carrier protein] reductase I: BHV42_03740.
9) Hexanoyl-[acp] + Malonyl-[acyl-carrier protein] => 3-Oxooctanoyl-[acp]. Hexanoyl-[acp] + Malonyl-[acyl-carrier protein] <=> 3-Oxooctanoyl-[acp] + CO2 + Acyl-carrier protein (R04957, EC 2.3.1.179, 2.3.1.41). Catalysed by 3-oxoacyl-[acyl-carrier-protein] synthase I: BHV42_05560; 3-oxoacyl-[acyl-carrier-protein] synthase II: BHV42_05170, BHV42_05550.
10) 3-Oxooctanoyl-[acp] <=> (3R)-3-Hydroxyoctanoyl-[acyl-carrier protein]. (3R)-3-Hydroxyoctanoyl-[acyl-carrier protein] + NADP+ <=> 3-Oxooctanoyl-[acp] + NADPH + H+ (R04536, EC 1.1.1.100). Catalysed by 3-oxoacyl-[acyl-carrier protein] reductase: BHV42_05180.
11) (3R)-3-Hydroxyoctanoyl-[acyl-carrier protein] <=> trans-Oct-2-enoyl-[acp]. (3R)-3-Hydroxyoctanoyl-[acyl-carrier protein] <=> trans-Oct-2-enoyl-[acp] + H2O (R04537, EC 4.2.1.59). Catalysed by 3-hydroxyacyl-[acyl-carrier-protein] dehydratase: BHV42_06470.
12) trans-Oct-2-enoyl-[acp] <=> Octanoyl-[acp]. Octanoyl-[acp] + NAD+ <=> trans-Oct-2-enoyl-[acp] + NADH + H+ (R04958, EC 1.3.1.9). Catalysed by enoyl-[acyl-carrier protein] reductase I: BHV42_03740. Alternatively: Octanoyl-[acp] + NADP+ <=> trans-Oct-2-enoyl-[acp] + NADPH + H+ (R04959, EC 1.3.1.10). Catalysed by enoyl-[acyl-carrier protein] reductase I: BHV42_03740.
13) Octanoyl-[acp] + Malonyl-[acyl-carrier protein] => 3-Oxodecanoyl-[acp]. Octanoyl-[acp] + Malonyl-[acyl-carrier protein] <=> 3-Oxodecanoyl-[acp] + CO2 + Acyl-carrier protein (R04960, EC 2.3.1.179, 2.3.1.41). Catalysed by 3-oxoacyl-[acyl-carrier-protein] synthase I: BHV42_05560; 3-oxoacyl-[acyl-carrier-protein] synthase II: BHV42_05170, BHV42_05550.
14) 3-Oxodecanoyl-[acp] <=> (3R)-3-Hydroxydecanoyl-[acyl-carrier protein]. (3R)-3-Hydroxydecanoyl-[acyl-carrier protein] + NADP+ <=> 3-Oxodecanoyl-[acp] + NADPH (R04534, EC 1.1.1.100). Catalysed by 3-oxoacyl-[acyl-carrier protein] reductase: BHV42_05180.
15) (3R)-3-Hydroxydecanoyl-[acyl-carrier protein] <=> trans-Dec-2-enoyl-[acp]. (3R)-3-Hydroxydecanoyl-[acyl-carrier protein] <=> trans-Dec-2-enoyl-[acp] + H2O (R04535, EC 4.2.1.59). Catalysed by 3-hydroxyacyl-[acyl-carrier-protein] dehydratase: BHV42_06470.
16) trans-Dec-2-enoyl-[acp] <=> Decanoyl-[acp]. Decanoyl-[acp] + NAD+ <=> trans-Dec-2-enoyl-[acp] + NADH + H+ (R04961, EC 1.3.1.9). Catalysed by enoyl-[acyl-carrier protein] reductase I: BHV42_03740. Alternatively: Decanoyl-[acp] + NADP+ <=> trans-Dec-2-enoyl-[acp] + NADPH + H+ (R04962, EC 1.3.1.10). Catalysed by enoyl-[acyl-carrier protein] reductase I: BHV42_03740.
17) Decanoyl-[acp] + Malonyl-[acyl-carrier protein] => 3-Oxododecanoyl-[acp]. Decanoyl-[acp] + Malonyl-[acyl-carrier protein] <=> 3-Oxododecanoyl-[acp] + CO2 + Acyl-carrier protein (R04963, EC 2.3.1.179, 2.3.1.41). Catalysed by 3-oxoacyl-[acyl-carrier-protein] synthase I: BHV42_05560; 3-oxoacyl-[acyl-carrier-protein] synthase II: BHV42_05170, BHV42_05550.
18) 3-Oxododecanoyl-[acp] <=> (3R)-3-Hydroxydodecanoyl-[acyl-carrier protein]. (3R)-3-Hydroxydodecanoyl-[acyl-carrier protein] + NADP+ <=> 3-Oxododecanoyl-[acp] + NADPH + H+ (R04964, EC 1.1.1.100). Catalysed by 3-oxoacyl-[acyl-carrier protein] reductase: BHV42_05180.
19) (3R)-3-Hydroxydodecanoyl-[acyl-carrier protein] <=> trans-Dodec-2-enoyl-[acp]. (3R)-3-Hydroxydodecanoyl-[acyl-carrier protein] <=> trans-Dodec-2-enoyl-[acp] + H2O (R04965, EC 4.2.1.59). Catalysed by 3-hydroxyacyl-[acyl-carrier-protein] dehydratase: BHV42_06470.
20) trans-Dodec-2-enoyl-[acp] <=> Dodecanoyl-[acyl-carrier protein]. Dodecanoyl-[acyl-carrier protein] + NAD+ <=> trans-Dodec-2-enoyl-[acp] + NADH + H+ (R04724, EC 1.3.1.9). Catalysed by enoyl-[acyl-carrier protein] reductase I: BHV42_03740. Alternatively: Dodecanoyl-[acyl-carrier protein] + NADP+ <=> trans-Dodec-2-enoyl-[acp] + NADPH + H+ (R04725, EC 1.3.1.10). Catalysed by enoyl-[acyl-carrier protein] reductase I: BHV42_03740.
21) Dodecanoyl-[acyl-carrier protein] + Malonyl-[acyl-carrier protein] => 3-Oxotetradecanoyl-[acp]. Dodecanoyl-[acyl-carrier protein] + Malonyl-[acyl-carrier protein] <=> 3-Oxotetradecanoyl-[acp] + CO2 + Acyl-carrier protein (R04726, EC 2.3.1.179, 2.3.1.41). Catalysed by 3-oxoacyl-[acyl-carrier-protein] synthase I: BHV42_05560; 3-oxoacyl-[acyl-carrier-protein] synthase II: BHV42_05170, BHV42_05550.
22) 3-Oxotetradecanoyl-[acp] <=> (3R)-3-Hydroxytetradecanoyl-[acyl-carrier protein]. (3R)-3-Hydroxytetradecanoyl-[acyl-carrier protein] + NADP+ <=> 3-Oxotetradecanoyl-[acp] + NADPH + H+ (R04566, EC 1.1.1.100). Catalysed by 3-oxoacyl-[acyl-carrier protein] reductase: BHV42_05180.
23) (3R)-3-Hydroxytetradecanoyl-[acyl-carrier protein] <=> trans-Tetradec-2-enoyl-[acp]. (3R)-3-Hydroxytetradecanoyl-[acyl-carrier protein] <=> trans-Tetradec-2-enoyl-[acp] + H2O (R04568, EC 4.2.1.59). Catalysed by 3-hydroxyacyl-[acyl-carrier-protein] dehydratase: BHV42_06470.
24) trans-Tetradec-2-enoyl-[acp] <=> Tetradecanoyl-[acp]. Tetradecanoyl-[acp] + NAD+ <=> trans-Tetradec-2-enoyl-[acp] + NADH + H+ (R04966, EC 1.3.1.9). Catalysed by enoyl-[acyl-carrier protein] reductase I: BHV42_03740. Alternatively: Tetradecanoyl-[acp] + NADP+ <=> trans-Tetradec-2-enoyl-[acp] + NADPH + H+ (R04967, EC 1.3.1.10). Catalysed by enoyl-[acyl-carrier protein] reductase I: BHV42_03740.
25) Tetradecanoyl-[acp] + Malonyl-[acyl-carrier protein] => 3-Oxohexadecanoyl-[acp]. Tetradecanoyl-[acp] + Malonyl-[acyl-carrier protein] <=> 3-Oxohexadecanoyl-[acp] + CO2 + Acyl-carrier protein (R04968, EC 2.3.1.179, 2.3.1.41). Catalysed by 3-oxoacyl-[acyl-carrier-protein] synthase I: BHV42_05560; 3-oxoacyl-[acyl-carrier-protein] synthase II: BHV42_05170, BHV42_05550.
26) 3-Oxohexadecanoyl-[acp] <=> (3R)-3-Hydroxypalmitoyl-[acyl-carrier protein]. (3R)-3-Hydroxypalmitoyl-[acyl-carrier protein] + NADP+ <=> 3-Oxohexadecanoyl-[acp] + NADPH + H+ (R04543, EC 1.1.1.100). Catalysed by 3-oxoacyl-[acyl-carrier protein] reductase: BHV42_05180.
27) (3R)-3-Hydroxypalmitoyl-[acyl-carrier protein] <=> trans-Hexadec-2-enoyl-[acp]. (3R)-3-Hydroxypalmitoyl-[acyl-carrier protein] <=> trans-Hexadec-2-enoyl-[acp] + H2O (R04544, EC 4.2.1.59). Catalysed by 3-hydroxyacyl-[acyl-carrier-protein] dehydratase: BHV42_06470.
28) trans-Hexadec-2-enoyl-[acp] <=> Hexadecanoyl-[acp]. Hexadecanoyl-[acp] + NAD+ <=> trans-Hexadec-2-enoyl-[acp] + NADH + H+ (R04969, EC 1.3.1.9). Catalysed by enoyl-[acyl-carrier protein] reductase I: BHV42_03740. Alternatively: Hexadecanoyl-[acp] + NADP+ <=> trans-Hexadec-2-enoyl-[acp] + NADPH + H+ (R04970, EC 1.3.1.10). Catalysed by enoyl-[acyl-carrier protein] reductase I: BHV42_03740.

Fatty acid biosynthesis, initiation (module M00082, complete in this genome):
1) Acetyl-CoA <=> Malonyl-CoA. ATP + Acetyl-CoA + HCO3- <=> ADP + Orthophosphate + Malonyl-CoA (R00742, EC 6.4.1.2). Catalysed by acetyl-CoA carboxylase, biotin carboxylase subunit: BHV42_03435; acetyl-CoA carboxylase carboxyl transferase subunit alpha: BHV42_00590; acetyl-CoA carboxylase carboxyl transferase subunit beta: BHV42_00585; acetyl-CoA carboxylase biotin carboxyl carrier protein: BHV42_03440.
2) Malonyl-CoA => Malonyl-[acyl-carrier protein]. Malonyl-CoA + Acyl-carrier protein <=> CoA + Malonyl-[acyl-carrier protein] (R01626, EC 2.3.1.39). Catalysed by [acyl-carrier-protein] S-malonyltransferase: BHV42_05190.
3) From the substrate of step 1: Acetyl-CoA => Acetyl-[acyl-carrier protein]. Reaction R01624. No gene is listed for this step.
4) Acetyl-[acyl-carrier protein] + Malonyl-[acyl-carrier protein] => Acetoacetyl-[acp]. Reaction R04355 (BHV42_05560, BHV42_05170, BHV42_05550), as in step 1 of module M00083.
- Alternative to steps 3-4: Acetyl-CoA + Malonyl-[acyl-carrier protein] => Acetoacetyl-[acp]. Acetyl-CoA + Malonyl-[acyl-carrier protein] <=> Acetoacetyl-[acp] + CoA + CO2 (R10707, EC 2.3.1.180). Catalysed by 3-oxoacyl-[acyl-carrier-protein] synthase III: BHV42_05200.

Further reactions:
- Hexadecanoic acid => Palmitoyl-CoA. ATP + Hexadecanoic acid + CoA <=> AMP + Palmitoyl-CoA + Diphosphate (R01280, EC 6.2.1.3). Catalysed by long-chain-fatty-acid---CoA ligase: BHV42_06740.
- Acyl-[acyl-carrier protein] + Malonyl-[acyl-carrier protein] => 3-Oxoacyl-[acyl-carrier protein]. Acyl-[acyl-carrier protein] + Malonyl-[acyl-carrier protein] <=> 3-Oxoacyl-[acyl-carrier protein] + CO2 + Acyl-carrier protein (R02768, EC 2.3.1.179, 2.3.1.41). Catalysed by 3-oxoacyl-[acyl-carrier-protein] synthase I: BHV42_05560; 3-oxoacyl-[acyl-carrier-protein] synthase II: BHV42_05170, BHV42_05550.
- 3-Oxoacyl-[acyl-carrier protein] <=> (3R)-3-Hydroxyacyl-[acyl-carrier protein]. (3R)-3-Hydroxyacyl-[acyl-carrier protein] + NADP+ <=> 3-Oxoacyl-[acyl-carrier protein] + NADPH + H+ (R02767, EC 1.1.1.100). Catalysed by 3-oxoacyl-[acyl-carrier protein] reductase: BHV42_05180.
- (3R)-3-Hydroxyacyl-[acyl-carrier protein] <=> trans-2,3-Dehydroacyl-[acyl-carrier protein]. (3R)-3-Hydroxyacyl-[acyl-carrier protein] <=> trans-2,3-Dehydroacyl-[acyl-carrier protein] + H2O (R10208, EC 4.2.1.59). Catalysed by 3-hydroxyacyl-[acyl-carrier-protein] dehydratase: BHV42_06470.
- trans-2,3-Dehydroacyl-[acyl-carrier protein] <=> Acyl-[acyl-carrier protein]. Acyl-[acyl-carrier protein] + NAD+ <=> trans-2,3-Dehydroacyl-[acyl-carrier protein] + NADH + H+ (R01403, EC 1.3.1.9). Catalysed by enoyl-[acyl-carrier protein] reductase I: BHV42_03740.
- trans-2,3-Dehydroacyl-[acyl-carrier protein] <=> Acyl-[acyl-carrier protein]. Acyl-[acyl-carrier protein] + NADP+ <=> trans-2,3-Dehydroacyl-[acyl-carrier protein] + NADPH + H+ (R01404, EC 1.3.1.10). Catalysed by enoyl-[acyl-carrier protein] reductase I: BHV42_03740.
- Hexadecanoyl-[acp] + Malonyl-[acyl-carrier protein] => 3-Oxostearoyl-[acp]. Hexadecanoyl-[acp] + Malonyl-[acyl-carrier protein] <=> 3-Oxostearoyl-[acp] + Acyl-carrier protein + CO2 (R07762, EC 2.3.1.179, 2.3.1.41). Catalysed by 3-oxoacyl-[acyl-carrier-protein] synthase I: BHV42_05560; 3-oxoacyl-[acyl-carrier-protein] synthase II: BHV42_05170, BHV42_05550.
- 3-Oxostearoyl-[acp] <=> (3R)-3-Hydroxyoctadecanoyl-[acyl-carrier protein]. 3-Oxostearoyl-[acp] + NADPH + H+ <=> (3R)-3-Hydroxyoctadecanoyl-[acyl-carrier protein] + NADP+ (R07763, EC 1.1.1.100). Catalysed by 3-oxoacyl-[acyl-carrier protein] reductase: BHV42_05180.
- (3R)-3-Hydroxyoctadecanoyl-[acyl-carrier protein] <=> (2E)-Octadecenoyl-[acp]. (3R)-3-Hydroxyoctadecanoyl-[acyl-carrier protein] <=> (2E)-Octadecenoyl-[acp] + H2O (R07764, EC 2.3.1.-, 4.2.1.-). Catalysed by 3-hydroxyacyl-[acyl-carrier-protein] dehydratase: BHV42_06470.
- (2E)-Octadecenoyl-[acp] <=> Octadecanoyl-[acyl-carrier protein]. (2E)-Octadecenoyl-[acp] + NADH + H+ <=> Octadecanoyl-[acyl-carrier protein] + NAD+ (R07765, EC 1.3.1.9). Catalysed by enoyl-[acyl-carrier protein] reductase I: BHV42_03740.
- Long-chain fatty acid => Long-chain acyl-CoA. ATP + Long-chain fatty acid + CoA <=> AMP + Diphosphate + Long-chain acyl-CoA (R00390, EC 6.2.1.3). Catalysed by long-chain-fatty-acid---CoA ligase: BHV42_06740.

Other genes on the map:
- BHV42_05175: acyl carrier protein [K02078]
- BHV42_05575: acyl carrier protein [K02078]
- BHV42_05580: acyl carrier protein [K02078]

Modules complete in this genome:
- beta-Oxidation, acyl-CoA synthesis (M00086)
- Fatty acid biosynthesis, initiation (M00082)
- Fatty acid biosynthesis, elongation (M00083)
